# RNA biosynthesis > transcriptional regulation > Homeobox  transcription factor superfamily > transcription factor (HD-ZIP III)

Organism: Magnolia biondii
Source: MapMan bin assignment (PLAZA 5.0)

Genes assigned to this bin (6):
- MBI01_g30449_MAGBIO
- MBI02_g11453_MAGBIO
- MBI02_g31763_MAGBIO
- MBI04_g06586_MAGBIO
- MBI07_g19294_MAGBIO
- MBI18_g10576_MAGBIO

Identifier: 15.5.3.2
Parent bin: RNA biosynthesis > transcriptional regulation > Homeobox  transcription factor superfamily
